Sphingolipid metabolism in Colletotrichum sojae

Class: Lipid metabolism. Proteins placed by automatic annotation (unreviewed entries).

Member: sphingolipid 4-desaturase (EC 1.14.19.17). Genes: CSOJ01_02113 (A0A8H6JSN9)
  an N-acylsphinganine + 2 Fe(II)-[cytochrome b5] + O2 + 2 H(+) = an N-acylsphing-4-enine + 2 Fe(III)-[cytochrome b5] + 2 H2O [RHEA:46544]
Other members. Genes: CSOJ01_04034 (A0A8H6JKH5), CSOJ01_05072 (A0A8H6MY45), CSOJ01_04754 (A0A8H6MYS5)
